Pyruvate fermentation to lactate in Priestia veravalensis

Class: Fermentation. Proteins placed by automatic annotation (unreviewed entries).

Sub-pathway: (S)-lactate from pyruvate
Step 1 of 1: L-lactate dehydrogenase (EC 1.1.1.27). Genes: ldh (AS180_08075, A0A0V8JNC9), ldh (AS180_07815, A0A0V8JNI1)
  (S)-lactate + NAD(+) = pyruvate + NADH + H(+) [RHEA:23444]
